Pyridoxal 5'-phosphate salvage in Eremothecium cymbalariae DBVPG#7215

Class: Cofactor metabolism. Proteins placed by automatic annotation (unreviewed entries).

Other members. Genes: Ecym_6030 (G8JUV6)
